Organism: Amycolatopsis vastitatis. Proteins placed by automatic annotation (unreviewed entries).

Sub-pathway: isocitrate from oxaloacetate
Step 1 of 2: citrate synthase (unknown stereospecificity) (EC 2.3.3.16); citrate (Si)-synthase (EC 2.3.3.1). Genes: CF165_24500 (A0A229T2Z8)
  oxaloacetate + acetyl-CoA + H2O = citrate + CoA + H(+) [RHEA:16845]
Step 2 of 2: aconitate hydratase (EC 4.2.1.3). Genes: acnA (CF165_07915, A0A229TDW2)
  citrate = D-threo-isocitrate [RHEA:10336]

Sub-pathway: succinyl-CoA from 2-oxoglutarate (dehydrogenase route)
Step 1 of 1: dihydrolipoyllysine-residue succinyltransferase (EC 2.3.1.61); oxoglutarate dehydrogenase (succinyl-transferring) (EC 1.2.4.2). Genes: CF165_16310 (A0A229TB17)
  N(6)-[(R)-dihydrolipoyl]-L-lysyl-[protein] + succinyl-CoA = N(6)-[(R)-S(8)-succinyldihydrolipoyl]-L-lysyl-[protein] + CoA [RHEA:15213]
  N(6)-[(R)-lipoyl]-L-lysyl-[protein] + 2-oxoglutarate + H(+) = N(6)-[(R)-S(8)-succinyldihydrolipoyl]-L-lysyl-[protein] + CO2 [RHEA:12188]

Sub-pathway: succinate from succinyl-CoA (ligase route)
Step 1 of 1: succinate--CoA ligase (ADP-forming) (EC 6.2.1.5); succinate--CoA ligase (GDP-forming) (EC 6.2.1.4). Genes: sucD (CF165_19245, A0A229T6U6), sucC (CF165_19250, A0A229T814), sucD (CF165_10220, A0A229TDJ4)
  succinate + ATP + CoA = succinyl-CoA + ADP + phosphate [RHEA:17661]
  GTP + succinate + CoA = succinyl-CoA + GDP + phosphate [RHEA:22120]

Sub-pathway: fumarate from succinate (eukaryal route)
Step 1 of 1: succinate dehydrogenase (EC 1.3.5.1). Genes: CF165_18995 (A0A229T6J0)
  a quinone + succinate = fumarate + a quinol [RHEA:40523]

Sub-pathway: (S)-malate from fumarate
Step 1 of 1: fumarate hydratase (EC 4.2.1.2). Genes: aspA (CF165_16820, A0A229T9W4)
  (S)-malate = fumarate + H2O [RHEA:12460]

Not placed at a step:
Other members. Genes: CF165_24630 (A0A229T454), CF165_08415 (A0A229TEV0)

Pathway: tricarboxylic acid cycle (carbohydrate metabolism) in Amycolatopsis vastitatis.
